MapMan bin: Protein biosynthesis > organelle machinery > mitochondrial ribosome > large ribosomal subunit proteome > component mtRPL20
Species: Tarenaya hassleriana
Database: MapMan bin assignment (PLAZA 5.0)
Identifier: 17.7.1.1.19
Parent bin: Protein biosynthesis > organelle machinery > mitochondrial ribosome > large ribosomal subunit proteome

Genes assigned to this bin (1):
- THA.LOC104812342
